L-arginine degradation via ADI pathway in Streptococcus milleri

Class: Amino-acid degradation. Proteins placed by automatic annotation (unreviewed entries).

Sub-pathway: carbamoyl phosphate from L-arginine
Step 1 of 2: arginine deiminase (EC 3.5.3.6). Genes: arcA (NCTC11063_00573, A0A380L6N8)
  L-arginine + H2O = L-citrulline + NH4(+) [RHEA:19597]
